Organism: Homo sapiens
Evidence: text mining, prediction, high-throughput screens or automatic expansion of pathway diagrams; not curated as such by hand

Text-mined or predicted regulation:
Transcription factors without a cited paper, each regulates transcription of [this gene product]: ATF7 [ReMap, DoRothEA confidence D]; CTCF [ENCODE-proximal, PAZAR, DoRothEA confidence D]; E2F1 [JASPAR, PAZAR, DoRothEA confidence C]; EGR1, MITF, STAT1, TP53 [PAZAR, DoRothEA confidence D]; FOXA1 [HOCOMOCO, JASPAR, PAZAR, DoRothEA confidence C]; GATA2, RAD21, TAL1 [ENCODE-proximal]; TFAP2C [ARACNe-GTEx, PAZAR, DoRothEA confidence D]

Target: CLUL1
Identifier: Q15846
Protein name: Clusterin-like protein 1